# Protein biosynthesis > translation initiation > Pre-Initiation Complex (PIC) module > eIF3 mRNA-to-PIC binding complex > component eIF3c

Organism: Arabidopsis thaliana
Source: MapMan bin assignment (MapMan store resource 532)

Genes assigned to this bin (2):
- EIF3C (eukaryotic translation initiation factor 3C)
- TIF3C2 (eukaryotic translation initiation factor 3 subunit C2)

Identifier: 17.3.1.3.3
Parent bin: Protein biosynthesis > translation initiation > Pre-Initiation Complex (PIC) module > eIF3 mRNA-to-PIC binding complex
